MapMan bin: Amino acid metabolism > degradation > arginine > urease accessory protein activities > urease accessory protein (ureD)
Species: Cenchrus purpureus
Database: MapMan bin assignment (PLAZA 5.0)
Identifier: 4.2.1.3.1
Parent bin: Amino acid metabolism > degradation > arginine > urease accessory protein activities

Genes assigned to this bin (2):
- GWHGAORA015511
- GWHGAORA058537
